Phenylalanine, tyrosine and tryptophan biosynthesis - Sorangium sp. So ce836
KEGG pathway sorg00400
Organism: Sorangium sp. So ce836 (Prokaryotes > Bacteria > Myxococcota > Sorangium)
Genes are placed on KEGG's reference pathway by orthology. The organism may not use every step.
Only part of this genome's gene assignments is listed here.
Class: Metabolism > Amino acid metabolism

Shikimate pathway, phosphoenolpyruvate + erythrose-4P => chorismate (module M00022, complete in this genome):
(1) Phosphoenolpyruvate + D-Erythrose 4-phosphate => 2-Dehydro-3-deoxy-D-arabino-heptonate 7-phosphate. Phosphoenolpyruvate + D-Erythrose 4-phosphate + H2O <=> 2-Dehydro-3-deoxy-D-arabino-heptonate 7-phosphate + Orthophosphate (R01826, EC 2.5.1.54). Catalysed by 3-deoxy-7-phosphoheptulonate synthase: aroG (NQZ70_03119), aroH (NQZ70_04617).
(2) 2-Dehydro-3-deoxy-D-arabino-heptonate 7-phosphate => 3-Dehydroquinate. 2-Dehydro-3-deoxy-D-arabino-heptonate 7-phosphate <=> 3-Dehydroquinate + Orthophosphate (R03083, EC 4.2.3.4). Catalysed by 3-dehydroquinate synthase: gacC (NQZ70_01310); shikimate kinase / 3-dehydroquinate synthase: aroB (NQZ70_06130).
(3) 3-Dehydroquinate <=> 3-Dehydroshikimate. 3-Dehydroquinate <=> 3-Dehydroshikimate + H2O (R03084, EC 4.2.1.10). Catalysed by 3-dehydroquinate dehydratase II: aroQ (NQZ70_04927).
(4) 3-Dehydroshikimate <=> Shikimate. Reaction R02413.
(5) Shikimate => Shikimate 3-phosphate. ATP + Shikimate <=> ADP + Shikimate 3-phosphate (R02412, EC 2.7.1.71). Catalysed by shikimate kinase / 3-dehydroquinate synthase: aroB.
(6) Shikimate 3-phosphate <=> 5-O-(1-Carboxyvinyl)-3-phosphoshikimate. Phosphoenolpyruvate + Shikimate 3-phosphate <=> Orthophosphate + 5-O-(1-Carboxyvinyl)-3-phosphoshikimate (R03460, EC 2.5.1.19). Catalysed by 3-phosphoshikimate 1-carboxyvinyltransferase: aroA_1 (NQZ70_03844), aroA_2 (NQZ70_08225).
(7) 5-O-(1-Carboxyvinyl)-3-phosphoshikimate => Chorismate. 5-O-(1-Carboxyvinyl)-3-phosphoshikimate <=> Chorismate + Orthophosphate (R01714, EC 4.2.3.5). Catalysed by chorismate synthase: aroC (NQZ70_06131).

Tryptophan biosynthesis, chorismate => tryptophan (module M00023, complete in this genome):
(1) Chorismate => Anthranilate. Chorismate + Ammonia <=> Anthranilate + Pyruvate + H2O (R00985, EC 4.1.3.27). Catalysed by anthranilate synthase component II: pabA (NQZ70_00311). Alternatively: Chorismate + L-Glutamine <=> Anthranilate + Pyruvate + L-Glutamate (R00986, EC 4.1.3.27). Catalysed by anthranilate synthase component II: pabA.
(2) Anthranilate <=> N-(5-Phospho-D-ribosyl)anthranilate. Reaction R01073.
(3) N-(5-Phospho-D-ribosyl)anthranilate <=> 1-(2-Carboxyphenylamino)-1-deoxy-D-ribulose 5-phosphate. Reaction R03509.
(4) 1-(2-Carboxyphenylamino)-1-deoxy-D-ribulose 5-phosphate <=> Indoleglycerol phosphate. Reaction R03508.
(5) Indoleglycerol phosphate <=> L-Tryptophan. L-Serine + Indoleglycerol phosphate <=> L-Tryptophan + D-Glyceraldehyde 3-phosphate + H2O (R02722, EC 4.2.1.20). Catalysed by tryptophan synthase alpha chain: trpA_1 (NQZ70_01611), trpA_2 (NQZ70_05124).

Further reactions:
* Chorismate <=> Prephenate (R01715, EC 5.4.99.5). Catalysed by chorismate mutase / prephenate dehydratase: pheA_1 (NQZ70_02238), pheA_2 (NQZ70_08417), pheA_3 (NQZ70_09180).
* Prephenate => Phenylpyruvate. Prephenate <=> Phenylpyruvate + H2O + CO2 (R01373, EC 4.2.1.51). Catalysed by chorismate mutase / prephenate dehydratase: pheA_1, pheA_2, pheA_3.
* Phenylpyruvate <=> L-Phenylalanine. L-Phenylalanine + 2-Oxoglutarate <=> Phenylpyruvate + L-Glutamate (R00694, EC 2.6.1.1, 2.6.1.9). Catalysed by aspartate aminotransferase: aspC_3 (NQZ70_03836), aatB (NQZ70_05779); histidinol-phosphate aminotransferase: hisC2 (NQZ70_05411), hisC_1 (NQZ70_10297), hisC_2 (NQZ70_10338).
* 3-(4-Hydroxyphenyl)pyruvate <=> L-Tyrosine. L-Tyrosine + 2-Oxoglutarate <=> 3-(4-Hydroxyphenyl)pyruvate + L-Glutamate (R00734, EC 2.6.1.1, 2.6.1.9). Catalysed by aspartate aminotransferase: aspC_3, aatB; histidinol-phosphate aminotransferase: hisC2, hisC_1, hisC_2.
* L-Arogenate => L-Phenylalanine. L-Arogenate <=> L-Phenylalanine + H2O + CO2 (R00691, EC 4.2.1.51). Catalysed by chorismate mutase / prephenate dehydratase: pheA_1, pheA_2, pheA_3.
* Indoleglycerol phosphate <=> Indole. Indoleglycerol phosphate <=> Indole + D-Glyceraldehyde 3-phosphate (R02340, EC 4.2.1.20). Catalysed by tryptophan synthase alpha chain: trpA_1, trpA_2.
* Indole => L-Tryptophan. L-Serine + Indole <=> L-Tryptophan + H2O (R00674, EC 4.2.1.20). Catalysed by tryptophan synthase alpha chain: trpA_1, trpA_2.
* 6-Deoxy-5-ketofructose 1-phosphate + L-Aspartate 4-semialdehyde => 2-Amino-3,7-dideoxy-D-threo-hept-6-ulosonic acid. L-Aspartate 4-semialdehyde + 6-Deoxy-5-ketofructose 1-phosphate <=> 2-Amino-3,7-dideoxy-D-threo-hept-6-ulosonic acid + Hydroxypyruvaldehyde phosphate (R08568, EC 2.2.1.10). Catalysed by fructose-bisphosphate aldolase / 2-amino-3,7-dideoxy-D-threo-hept-6-ulosonate synthase: griI (NQZ70_02646).

Modules complete in this genome:
* Shikimate pathway, phosphoenolpyruvate + erythrose-4P => chorismate (M00022)
* Tryptophan biosynthesis, chorismate => tryptophan (M00023)
